CDP-diacylglycerol biosynthesis in Pseudidiomarina taiwanensis

Class: Phospholipid metabolism. Proteins placed by automatic annotation (unreviewed entries).

Sub-pathway: CDP-diacylglycerol from sn-glycerol 3-phosphate
Step 1 of 3: glycerol-3-phosphate 1-O-acyltransferase (EC 2.3.1.15). Genes: plsB (CWI83_06435, A0A432ZLZ5)
  sn-glycerol 3-phosphate + an acyl-CoA = a 1-acyl-sn-glycero-3-phosphate + CoA [RHEA:15325]
Step 2 of 3: 1-acylglycerol-3-phosphate O-acyltransferase (EC 2.3.1.51). Genes: CWI83_00240 (A0A432ZM83)
  a 1-acyl-sn-glycero-3-phosphate + an acyl-CoA = a 1,2-diacyl-sn-glycero-3-phosphate + CoA [RHEA:19709]
Step 3 of 3: phosphatidate cytidylyltransferase (EC 2.7.7.41). Genes: CWI83_02990 (A0A432ZNN1)
  a 1,2-diacyl-sn-glycero-3-phosphate + CTP + H(+) = a CDP-1,2-diacyl-sn-glycerol + diphosphate [RHEA:16229]
